wax esters biosynthesis I

Organism: Chromochloris zofingiensis
Source: CzofingiensisCyc enzyme list, placed on PMN pathways by enzyme name (computationally predicted pathway/genome database)

Steps:
1. a long-chain fatty acyl-CoA + 2 NADPH + 2 H+ => a long-chain fatty alcohol + coenzyme A + 2 NADP+ (EC 1.2.1.84; RXN-9344)
   enzyme: fatty acyl reductase, encoded by Cz02g40080, Cz01g37120, Cz02g12010, Cz03g17130
2. a long-chain fatty acyl-CoA + a long-chain fatty alcohol => coenzyme A + a long-chain alcohol--long-chain acyl wax ester (EC 2.3.1.75; 2.3.1.75-RXN)
   enzyme: long-chain-alcohol O-fatty-acyltransferase, encoded by Cz08g17040, Cz05g06140, Cz02g29020, Cz13g09060

Genes (8): Cz02g40080, Cz01g37120, Cz02g12010, Cz03g17130, Cz08g17040, Cz05g06140, Cz02g29020, Cz13g09060

Identifier: PWY-5884
Synonyms: jojoba wax biosynthesis; liquid seed wax biosynthesis
Pathway class: Fatty Acid and Lipid Biosynthesis
Evidence in the reference record: computational

Summary (from the reference record of this pathway):
Seeds of jojoba, a desert shrub contain an unique lipid or esters of very long-chain fatty acids (18:1, 20:1, 22:1) and long-chain alcohols. It is unique among higher plants in that the seed that has storage lipids in the form of liquid wax [PMID 10712527]. The waxes are produced in developing embryos during seed formation. The commercial interest in cultivating this plant for industrial and pharmaceutical use of its wax has lead to the identification of the biosynthetic pathways and some genes have been cloned. Transgenic technology has enabled the engineering of these genes into other plants with promising results. Several U.S patents exists for the enzymes of this pathway given their potential use in industry [PMID 8742713]. This pathway is carried forward by a alcohol forming FAR (fatty acyl-CoA reductase) that is part of the integral membrane, they carry out the reduction of fatty acyl-CoA to a fatty alcohol by a four-electron transfer [PMID 10712526]. NADH or NADPH are used as cofactors, the reaction proceeds through an aldehyde that is not released. These enzymes are distinct from other soluble FAR's that carry out the reduction in a two step electron transfer yielding an aldehyde and a second step is involved in the formation of an alcohol. Jojoba wax synthase shares protein sequence identity with seven Arabidopsis genes, though none have been isolated yet. Co-expression of the enzyme complement of jojoba KCS, FAR and WS in transgenic Arabidopsis plants resulted in the production of large amounts of wax in the seeds. Wax monoester production in mammals seems to be carried out by enzymes that do not have similarities with the plant wax synthases described in this pathway based on the cloning and characterization of wax synthase from mouse preputial glands [PMID 15220349].
